EMBL GEMs Prochlorothrix hollandica PCC 9006 CALU 1027, a genome-scale metabolic model of Prochlorothrix hollandica PCC 9006 CALU 1027: subsystems with one or two reactions
The model file names no subsystems; reactions are grouped by the subsystem or pathway that their identifiers have in BiGG, VMH, KEGG or MetaCyc, so a group may be only a fragment of its pathway.

Thiamine metabolism
1. 4 amino 5 hydroxymethyl 2 methylpyrimidine synthetase (AHMMPS)
   5-amino-1-(5-phospho-D-ribosyl)imidazole + 2 H+ => 4-Amino-5-hydroxymethyl-2-methylpyrimidine + Glycolaldehyde + Phosphate  (cytosol)
   Genes: WP_017713737.1

IMP Biosynthesis
1. Phosphoribosylaminoimidazole carboxylase (AIRCr), EC 4.1.1.21
   5-amino-1-(5-phospho-D-ribosyl)imidazole + CO2 <=> 5-amino-1-(5-phospho-D-ribosyl)imidazole-4-carboxylate + H+  (cytosol)
   Genes: WP_017710901.1 and WP_026099640.1

Tryptophan metabolism
1. Aldehyde dehydrogenase (indole-3-acetaldehyde, NAD) (ALDD20x), EC 1.2.1.3
   H2O + Nicotinamide adenine dinucleotide + Indole 3 acetaldehyde => 2 H+ + Nicotinamide adenine dinucleotide - reduced + Indole 3 acetate  (cytosol)
   Genes: WP_017711233.1
2. Tryptophan transaminase (TRPTA), EC 2.6.1.27
   2-Oxoglutarate + L-Tryptophan <=> L-Glutamate + Indolepyruvate  (cytosol)
   Genes: WP_017712957.1

Nucleotide Metabolism
1. CMP deaminase (CMPDAi), EC 3.5.4.12
   CMP + H+ + H2O => Ammonium + UMP  (cytosol)
   Genes: WP_017712402.1
2. CTP synthase  NH3 (CTPS1), EC 6.3.4.2
   ATP + Ammonium + UTP => ADP + CTP + 2 H+ + Phosphate  (cytosol)
   Genes: WP_016925321.1

Putative Transporters
1. Cyanate transport via proton symport (CYNTt2)
   Cyanate [extracellular space] + H+ [extracellular space] => Cyanate [cytosol] + H+ [cytosol]
2. 3-(3-hydroxyphenyl)propionate transport via proton symport, reversible (HPPPNt2r)
   3-(3-hydroxy-phenyl)propionate [extracellular space] + H+ [extracellular space] <=> 3-(3-hydroxy-phenyl)propionate [cytosol] + H+ [cytosol]
   Genes: WP_026099348.1

cyanophycin metabolism
1. Cyanophycinase (CYPHYC)
   2 H2O + Cyanophycin (multi-Larginyl-poli [L--aspartic acid]) polimer (n+2) => L-Arginine + L-Aspartate + Cyanophycin (multi-Larginyl-poli [L--aspartic acid]) polimer (n)  (cytosol)
   Genes: WP_026099467.1
2. Cyanophycin sinthetase (CYPHYS)
   L-Arginine + L-Aspartate + 2 ATP + Cyanophycin (multi-Larginyl-poli [L--aspartic acid]) polimer (n) => 2 ADP + 2 H+ + 2 Phosphate + Cyanophycin (multi-Larginyl-poli [L--aspartic acid]) polimer (n+2)  (cytosol)
   Genes: WP_017712275.1

Membrane bioenergetics
1. Menaquinol oxidase  71 protons (CYTB_B2)
   2 H+ [cytosol] + 0.5 O2 [cytosol] + Menaquinol 7 [cytosol] => H2O [cytosol] + 2 H+ [extracellular space] + Menaquinone 7 [cytosol]
2. NADH dehydrogenase  Menaquinone 7  no proton (NADH4)
   H+ + Nicotinamide adenine dinucleotide - reduced + Menaquinone 7 => Nicotinamide adenine dinucleotide + Menaquinol 7  (cytosol)
   Genes: WP_017713237.1

Pyrimidine metabolism
1. DCMP deaminase (DCMPDA), EC 3.5.4.12
   DCMP + H+ + H2O <=> DUMP + Ammonium  (cytosol)
   Genes: WP_017712402.1
2. Pyruvate kinase(5) (PYK5), EC 2.7.1.40
   H+ + IDP + Phosphoenolpyruvate => ITP + Pyruvate  (cytosol)
   Genes: WP_017712689.1

Folate biosynthesis
1. Dihydroneopterin aldolase (DHNPA_1)
   Dihydroneopterin => Glycolaldehyde + 2 Amino 4 hydroxy 6 hydroxymethyl 7 8 dihydropteridine  (cytosol)
   Genes: WP_017711462.1
2. PABB, EC 2.6.1.85
   Chorismate + Ammonium => 4-amino-4-deoxychorismate + H2O  (cytosol)

Polyprenyl Metabolism
1. Decaprenyl synthase (DPPS), EC 2.5.1.91
   Farnesyl diphosphate + 7 Isopentenyl diphosphate => 7 Diphosphate + All trans Decaprenyl diphosphate  (cytosol)
   Genes: WP_017714023.1
2. Undecaprenyl-diphosphate synthase (UDPDPS)
   Isopentenyl diphosphate + All trans Decaprenyl diphosphate => Diphosphate + Undecaprenyl diphosphate  (cytosol)
   Genes: WP_017714023.1

Fatty Acid Degradation
1. Fatty acid  CoA ligase  tetradecanoate (FACOAL140)
   ATP + Coenzyme A + Tetradecanoate (n-C14:0) => AMP + Diphosphate + Tetradecanoyl-CoA (n-C14:0CoA)  (cytosol)
   Genes: WP_017712885.1

Fatty acid activation
1. Fatty acid  CoA ligase  hexadecanoate (FACOAL160), EC 6.2.1.3
   ATP + Coenzyme A + Hexadecanoate (n-C16:0) => AMP + Palmitoyl-CoA (n-C16:0CoA) + Diphosphate  (cytosol)
   Genes: WP_017712353.1 or WP_017712885.1
2. Fatty acid  CoA ligase  hexadecenoate (FACOAL161)
   ATP + Coenzyme A + Hexadecenoate (n-C16:1) => AMP + Hexadecenoyl-CoA (n-C16:1CoA) + Diphosphate  (cytosol)
   Genes: WP_017712885.1

Fatty Acid Metabolism
1. FAO10
   ATP + 9 Coenzyme A + 7 Flavin adenine dinucleotide oxidized + 8 H2O + 8 Nicotinamide adenine dinucleotide + Octadecenoate (n-C18:1) => 9 Acetyl-CoA + AMP + 7 Flavin adenine dinucleotide reduced + 8 H+ + 8 Nicotinamide adenine dinucleotide - reduced + Diphosphate  (cytosol)
2. Fatty acid oxidation (octadecanoate) (FAO3)
   ATP + 9 Coenzyme A + 8 Flavin adenine dinucleotide oxidized + 8 H2O + 8 Nicotinamide adenine dinucleotide + Octadecanoate (n-C18:0) => 9 Acetyl-CoA + AMP + 8 Flavin adenine dinucleotide reduced + 8 H+ + 8 Nicotinamide adenine dinucleotide - reduced + Diphosphate  (cytosol)

Fructose and mannose metabolism
1. D Fructose 1 phosphate D glyceraldehyde 3 phosphate lyase (FBA2), EC 4.1.2.13
   D-Fructose 1-phosphate <=> Dihydroxyacetone phosphate + D-Glyceraldehyde  (cytosol)
   Genes: WP_026099186.1
2. Mannose 1 phosphate guanylyltransferase (MAN1PT), EC 2.7.7.13
   GTP + H+ + D-Mannose 1-phosphate => GDP-D-mannose + Diphosphate  (cytosol)
   Genes: WP_017711023.1 or WP_017711275.1

Energy Metabolism
1. Quinon:iron(III) oxidoreductase (FERIRDe)
   2 Fe3+ [extracellular space] + Ubiquinol [cytosol] => 2 Fe2+ [extracellular space] + 2 H+ [extracellular space] + Ubiquinone [cytosol]
2. NADH dehydrogenase (NADHDH)
   3 H+ [cytosol] + Nicotinamide adenine dinucleotide - reduced [cytosol] + Ubiquinone [cytosol] => Nicotinamide adenine dinucleotide [cytosol] + 2 H+ [extracellular space] + Ubiquinol [cytosol]
   Genes: WP_044077309.1

Membrane Metabolism
1. GGLUCT2
   5 L Glutamyl L alanine => L-Alanine + 5-Oxoproline  (cytosol)

Glyoxylate Metabolism
1. Glyoxalate carboligase (GLXCL), EC 4.1.1.47
   2 Glyoxylate + H+ => 2-Hydroxy-3-oxopropanoate + CO2  (cytosol)
   Genes: WP_017711318.1 and WP_017713982.1 and WP_026099569.1
2. Glycerate kinase (GLYCK), EC 2.7.1.31
   ATP + (R)-Glycerate => 3-Phospho-D-glycerate + ADP + H+  (cytosol)
   Genes: WP_017713244.1

Glycerolipid metabolism
1. D-Glyceraldehyde dehydrogenase (GLYALDDr), EC 1.2.1.3
   D-Glyceraldehyde + H2O + Nicotinamide adenine dinucleotide => (R)-Glycerate + 2 H+ + Nicotinamide adenine dinucleotide - reduced  (cytosol)
   Genes: WP_017711233.1

Purine metabolism
1. Gnnuc (GNNUC), EC 3.2.2.8
   Guanosine + H2O => Guanine + D-Ribose  (cytosol)
   Genes: WP_017713461.1
2. Nucleoside diphosphate kinase  ATPIDP (NDPK9), EC 2.7.4.6
   ATP + IDP => ADP + ITP  (cytosol)
   Genes: WP_017711831.1

Other Amino Acid Metabolism
1. G glutamyltransferase (GTMLT), EC 2.3.2.2
   L-Alanine + Reduced glutathione => Cys-Gly + 5 L Glutamyl L alanine  (cytosol)

Hydrogen production
1. Bidirectional [NiFe] Hydrogenase (H2ASE_syn), EC 1.12.1.5
   H2 + Nicotinamide adenine dinucleotide phosphate => H+ + Nicotinamide adenine dinucleotide phosphate - reduced  (cytosol)
   Genes: WP_016925554.1 and WP_017711600.1 and WP_017711602.1 and WP_017711608.1 and WP_026099329.1

Butanoate metabolism
1. HCO3 equilibration reaction (HCO3E), EC 4.2.1.1
   CO2 + H2O <=> H+ + Bicarbonate  (cytosol)
   Genes: WP_017713783.1 (can also be spontaneous)

Tyrosine metabolism
1. 2-hydroxyhepta-2,4-diene-1,7-dioate isomerase (HHDDI)
   2-Hydroxyhepta-2-4-dienedioate <=> 2-Oxohept-3-ene-1,7-dioate  (cytosol)
   Genes: WP_016922565.1

Central Metabolism
1. Inositol 2-dehydrogenase (INS2D), EC 1.1.1.18
   Myo-Inositol + Nicotinamide adenine dinucleotide => H+ + Nicotinamide adenine dinucleotide - reduced + 2-Inosose  (cytosol)
   Genes: WP_016922930.1
2. Ribulose-bisphosphate carboxylase (RBPC), EC 4.1.1.39
   CO2 + H2O + D-Ribulose 1,5-bisphosphate => 2 3-Phospho-D-glycerate + 2 H+  (cytosol)
   Genes: WP_016922907.1 and WP_017713779.1

Starch and sucrose metabolism
1. Alpha glucosidase (MALT), EC 3.2.1.20
   H2O + Maltose => 2 D-Glucose  (cytosol)
   Genes: WP_017711082.1

Photosynthesis
1. Mehler reaction (MEHLER), EC 1.6.3.2
   H+ + Nicotinamide adenine dinucleotide phosphate - reduced + 0.5 O2 => H2O + Nicotinamide adenine dinucleotide phosphate  (cytosol)
   Genes: WP_017712072.1 or WP_017713253.1
2. Succinate dehydrogenase (periplasm) (SUCDpp_syn)
   Succinate [cytosol] + Plastoquinone [periplasm] => Fumarate [cytosol] + Plastoquinol [periplasm]
   Genes: WP_017712457.1 and WP_017713723.1

Inositol phosphate metabolism
1. Myo Inositol 1 phosphate synthase (MI1PS), EC 5.5.1.4
   D-Glucose 6-phosphate => 1D-myo-Inositol 1-phosphate  (cytosol)
   Genes: WP_017711318.1 or WP_017713542.1

Mannitol Metabolism
1. Mannitol dehydrogenase (fructose) (MNLDH2), EC 1.1.1.67
   Nicotinamide adenine dinucleotide + D-Mannitol => D-Fructose + H+ + Nicotinamide adenine dinucleotide - reduced  (cytosol)
   Genes: WP_017712106.1
2. Mannitol dehydrogenase (MNLDHr), EC 1.1.1.255
   Nicotinamide adenine dinucleotide + D-Mannitol <=> H+ + D-Mannose + Nicotinamide adenine dinucleotide - reduced  (cytosol)
   Genes: WP_017712106.1

Sulfur metabolism
1. Metanesulfonate reductase  NADPH2 (MSULR), EC 1.8.2.2
   3 H2O + 3 Nicotinamide adenine dinucleotide phosphate + Methanethiol <=> 4 H+ + Methanesulfonate + 3 Nicotinamide adenine dinucleotide phosphate - reduced  (cytosol)

Wood Ljungadhl Pathway
1. 5,10-methylenetetrahydrofolate reductase (Ferredoxin) Electron bifurcating (MTHFR5)
   H+ + 5,10-Methylenetetrahydrofolate + 2 Nicotinamide adenine dinucleotide - reduced + Ferredoxin (oxidized form 4:2) <=> 5-Methyltetrahydrofolate + 2 Nicotinamide adenine dinucleotide + Ferredoxin (reduced form 4:2)  (cytosol)

NAD Metabolism
1. Nicotinate-mononucleotide adenylyltransferase (NADS2), EC 6.3.5.1
   ATP + Deamino-NAD+ + L-Glutamine + H2O => AMP + L-Glutamate + H+ + Nicotinamide adenine dinucleotide + Diphosphate  (cytosol)
   Genes: WP_017713011.1

Nicotinate and nicotinamide metabolism
1. NAPRTase (NAPRT), EC 2.4.2.11
   H+ + Nicotinate + 5-Phospho-alpha-D-ribose 1-diphosphate => Nicotinate D-ribonucleotide + Diphosphate  (cytosol)
   Genes: WP_017713009.1

Biomass and maintenance functions
1. Nucleoside-triphosphatase (ATP) (NTP1), EC 3.6.4.9
   ATP + H2O => ADP + H+ + Phosphate  (cytosol)
   Genes: WP_017712428.1 or WP_017714486.1 or WP_026099423.1 or WP_044076525.1
2. ATP maintenance requirement (ATPM), EC 3.6.1.15, 3.6.1.3, 3.6.1.5
   ATP + H2O => ADP + H+ + Phosphate  (cytosol)
   Genes: none (spontaneous)

Glutathione metabolism
1. 5-Oxoproline amidohydrolase (ATP-hydrolysing) (ir) (OPAH), EC 3.5.2.9
   ATP + 2 H2O + 5-Oxoproline => ADP + L-Glutamate + H+ + Phosphate  (cytosol)
   Genes: WP_017714611.1

Gluconeogenesis
1. Pyruvate dehydrogenase (lipoamide) (PDHa), EC 1.2.4.1
   H+ + Pyruvate + Lipoamide => CO2 + S-Acetyldihydrolipoamide  (cytosol)
   Genes: WP_017712126.1
2. Pyruvate dehydrogenase (dihydrolipoamide) reversible (PDHbr), EC 2.3.1.12
   Coenzyme A + S-Acetyldihydrolipoamide <=> Acetyl-CoA + Dihydrolipoamide  (cytosol)
   Genes: WP_017713615.1

TCA cycle
1. Pyruvate dehydrogenase (dihydrolipoamide dehydrogenase) reversible (PDHcr), EC 1.8.1.4
   Nicotinamide adenine dinucleotide + Dihydrolipoamide => H+ + Nicotinamide adenine dinucleotide - reduced + Lipoamide  (cytosol)
   Genes: WP_017711574.1 or WP_026099288.1

Respiration
1. Polyphosphate kinase (PPK2r)
   ATP + Diphosphate => ADP + Inorganic triphosphate  (cytosol)
   Genes: WP_017711717.1 or WP_017712718.1
2. Polyphosphate kinase (PPKr)
   ATP + Phosphate => ADP + Diphosphate  (cytosol)
   Genes: WP_017711717.1

Calvin cycle/Pentose phosphate pathway
1. Phosphoribulokinase (PRUK), EC 2.7.1.19
   ATP + D-Ribulose 5-phosphate => ADP + H+ + D-Ribulose 1,5-bisphosphate  (cytosol)
   Genes: WP_017711931.1

Carbon fixation
1. Ribulose-bisphosphate carboxylase (RBCh), EC 4.1.1.39
   O2 + D-Ribulose 1,5-bisphosphate => 2-Phosphoglycolate + 3-Phospho-D-glycerate + 2 H+  (cytosol)
   Genes: WP_016922907.1 and WP_017713779.1

Nucleotides
1. Sulfate adenylyltransferase (SADT), EC 2.7.7.4
   ATP + H+ + Sulfate => Adenosine 5'-phosphosulfate + Diphosphate  (cytosol)
   Genes: WP_017710799.1

Sulfur Cysteine and methionine metabolism
1. Ferredoxin-sulfite reductase (SULR_syn), EC 1.8.7.1
   8 H+ + Sulfite + 6 Reduced ferredoxin => 3 H2O + Hydrogen sulfide + 6 Oxidized ferredoxin  (cytosol)
   Genes: WP_026099218.1

Cofactor and Prosthetic Group Metabolism
1. Hydrogen peroxide reductase (thioredoxin) (THIORDXi), EC 1.11.1.16
   Hydrogen peroxide + Reduced thioredoxin => 2 H2O + Oxidized thioredoxin  (cytosol)
   Genes: (WP_016923825.1 and WP_017713012.1) or (WP_016923825.1 and WP_017714577.1) or (WP_017713012.1 and WP_017713681.1)

Aminosugar metabolism
1. UDP-N-acetyl-D-glucosamine 2-epimerase (Hydrolysis) (UAG2EMA), EC 5.1.3.7
   H2O + UDP-N-acetyl-D-glucosamine => N-Acetyl-D-mannosamine + H+ + UDP  (cytosol)
   Genes: WP_017712343.1

UREA CYCLE
1. Urease (UREA), EC 3.5.1.5
   2 H+ + H2O + Urea => CO2 + 2 Ammonium  (cytosol)
   Genes: WP_016923222.1 and WP_016925723.1 and WP_016925724.1 and WP_017711031.1 and WP_017713184.1 and WP_017713356.1 and WP_026099822.1

Nucleotides and nucleic acids
1. Uricase (URIC), EC 1.7.3.3
   2 H2O + O2 + Urate => Allantoin + CO2 + Hydrogen peroxide  (cytosol)
   Genes: WP_017714240.1